# Base excision repair - Trinickia violacea
KEGG pathway tvl03410
Organism: Trinickia violacea (Prokaryotes > Bacteria > Betaproteobacteria > Trinickia)
The steps and any description are KEGG's general ones. This genome's genes are matched to them by orthology.
Only part of this genome's gene assignments is listed here.
Class: Genetic Information Processing > Replication and repair

Base excision repair (BER) is the predominant DNA damage repair pathway for the processing of small base lesions, derived from oxidation and alkylation damages. BER is normally defined as DNA repair initiated by lesion-specific DNA glycosylases and completed by either of the two sub-pathways: short-patch BER where only one nucleotide is replaced and long-patch BER where 2-13 nucleotides are replaced. Each sub-pathway of BER relies on the formation of protein complexes that assemble at the site of the DNA lesion and facilitate repair in a coordinated fashion. This process of complex formation appears to provide an increase in specificity and efficiency to the BER pathway, thereby facilitating the maintenance of genome integrity by preventing the accumulation of highly toxic repair intermediates.

Genes:
xth (FAZ95_08455): exodeoxyribonuclease III [K01142; EC 3.1.11.2]
xth (FAZ95_21225): exodeoxyribonuclease III [K01142; EC 3.1.11.2]
FAZ95_00320: DNA-3-methyladenine glycosylase I [K01246; EC 3.2.2.20]
ligA (FAZ95_09075): DNA ligase (NAD+) [K01972; EC 6.5.1.2]
polA (FAZ95_37470): DNA polymerase I [K02335; EC 2.7.7.7]
mutY (FAZ95_02425): A/G-specific adenine glycosylase [K03575; EC 3.2.2.31]
FAZ95_19475: uracil-DNA glycosylase [K03648; EC 3.2.2.27]
FAZ95_32645: DNA-3-methyladenine glycosylase [K03652; EC 3.2.2.21]
recJ (FAZ95_08610): single-stranded-DNA-specific exonuclease [K07462; EC 3.1.-.-]
mutM (FAZ95_02420): formamidopyrimidine-DNA glycosylase [K10563; EC 3.2.2.23, 4.2.99.18]
nth (FAZ95_05590): endonuclease III [K10773; EC 3.2.2.-, 4.2.99.18]
FAZ95_08970: uracil-DNA glycosylase [K21929; EC 3.2.2.27]
